pyruvate decarboxylation to acetyl CoA

Organism: Rosa multiflora
Source: RmultifloraCyc enzyme list, placed on PMN pathways by enzyme name (computationally predicted pathway/genome database)

Identifier: PYRUVDEHYD-PWY
Synonyms: pyruvate dehydrogenase complex; acetyl-CoA biosynthesis I (pyruvate dehydrogenase complex); pyruvic acid decarboxylation to acetyl CoA; pyruvate dehydrogenase system
Pathway class: Acetyl-CoA Biosynthesis; Carboxylic Acid Degradation
Part of: superpathway of acetyl-CoA biosynthesis; superpathway of cytosolic glycolysis (plants), pyruvate dehydrogenase and TCA cycle
Linked pathways: pyruvate -> Glycolysis; acetyl-CoA -> TCA cycle
Evidence in the reference record: experimental

Summary (from the reference record of this pathway):
General Information: 2-Oxo acid dehydrogenase complexes convert 2-oxo acids to the corresponding acyl-CoA derivatives in an irreversible reaction. Five members of this family are known at present, including the pyruvate dehydrogenase complex, the 2-oxoglutarate dehydrogenase complex, the branched-chain α-keto acid dehydrogenase complex, the glycine dehydrogenase complex, and the acetoin dehydrogenase complex. The 2-oxo acid dehydrogenase complexes share a common structure. They consist of three main components, namely a 2-oxo acid dehydrogenase (E1), a dihydrolipoamide acyltransferase (E2), and dihydrolipoamide dehydrogenase (E3). Plants have two forms of pyruvate dehydrogenase complex, one in the plastid and the other in the mitochondrion. The two complexes have distinct physiological roles. The plastid pyruvate dehydrogenase complex provides the main acetyl-CoA source for de novo fatty acid biosynthesis (fatty acid biosynthesis initiation I). The mitochondrial complex provides acetyl-CoA for the TCA cycle II (plants and fungi) cycle and NADH for oxidative phosphorylation. Both complexes are feedback inhibited by acetyl-CoA and NADH. However the two complexes differ in other aspects of enzyme characteristics. The mitochondrial complex but not the plastid one is regulated by phosphorylation. The plastid complex requires higher Mg2+ concentration and more alkaline pH for maximal enzyme activity [PMID 12631264].

Steps:
1. coenzyme A + a [pyruvate dehydrogenase E2 protein] N6-S-acetyldihydrolipoyl-L-lysine => acetyl-CoA + a [pyruvate dehydrogenase E2 protein] N6-dihydrolipoyl-L-lysine (EC 2.3.1.12; RXN0-1133)
   enzyme: lipoate acetyltransferase, encoded by RMU_SC0007458.1_G000015, RMU_SC0032599.1_G000001, RMU_SC0033311.1_G000001, RMU_SC0002307.1_G000026, RMU_SC0008041.1_G000008, RMU_SC0008521.1_G000001, RMU_SC0002799.1_G000014, RMU_SC0003475.1_G000006, RMU_SC0009717.1_G000006, RMU_SSC0000124.1_G000008, RMU_SSC0000161.1_G000006, RMU_SC0013301.1_G000004
   follows step 3
2. a [pyruvate dehydrogenase E2 protein] N6-dihydrolipoyl-L-lysine + NAD+ => a [pyruvate dehydrogenase E2 protein] N6-lipoyl-L-lysine + NADH + H+ (EC 1.8.1.4; RXN0-1132)
   enzyme: dihydrolipoamide dehydrogenase, encoded by RMU_SC0014529.1_G000002, RMU_SC0000730.1_G000046, RMU_SC0007942.1_G000011, RMU_SC0002603.1_G000006, RMU_CO8199018.1_G000001, RMU_SC0003567.1_G000001, RMU_SC0003942.1_G000027, RMU_SC0011096.1_G000002, RMU_SC0005017.1_G000009
3. pyruvate + a [pyruvate dehydrogenase E2 protein] N6-lipoyl-L-lysine + H+ => a [pyruvate dehydrogenase E2 protein] N6-S-acetyldihydrolipoyl-L-lysine + CO2 (EC 1.2.4.1; RXN0-1134)
   enzyme: pyruvate:[dihydrolipoyllysine-residue acetyltransferase]-lipoyllysine 2-oxidoreductase, encoded by RMU_CO8512837.1_G000001, RMU_SC0016937.1_G000001, RMU_SC0017063.1_G000001, RMU_SC0000870.1_G000027, RMU_SC0006845.1_G000004, RMU_SC0034406.1_G000004, RMU_SC0007894.1_G000003, RMU_SC0003333.1_G000006, RMU_SC0003708.1_G000020, RMU_SSC0000404.1_G000009, RMU_SSC0000422.1_G000046, RMU_SSC0000422.1_G000047

Genes (33): RMU_SC0007458.1_G000015, RMU_SC0032599.1_G000001, RMU_SC0033311.1_G000001, RMU_SC0002307.1_G000026, RMU_SC0008041.1_G000008, RMU_SC0008521.1_G000001, RMU_SC0002799.1_G000014, RMU_SC0003475.1_G000006, RMU_SC0009717.1_G000006, RMU_SSC0000124.1_G000008, RMU_SSC0000161.1_G000006, RMU_SC0013301.1_G000004, RMU_SC0014529.1_G000002, RMU_SC0000730.1_G000046, RMU_SC0007942.1_G000011, RMU_SC0002603.1_G000006, RMU_CO8199018.1_G000001, RMU_SC0003567.1_G000001, RMU_SC0003942.1_G000027, RMU_SC0011096.1_G000002, RMU_SC0005017.1_G000009, RMU_CO8512837.1_G000001, RMU_SC0016937.1_G000001, RMU_SC0017063.1_G000001, RMU_SC0000870.1_G000027, RMU_SC0006845.1_G000004, RMU_SC0034406.1_G000004, RMU_SC0007894.1_G000003, RMU_SC0003333.1_G000006, RMU_SC0003708.1_G000020, RMU_SSC0000404.1_G000009, RMU_SSC0000422.1_G000046, RMU_SSC0000422.1_G000047
